Organism: Mycolicibacterium sediminis. Proteins placed by automatic annotation (unreviewed entries).

Other members. Genes: pks11 (MSEDJ_23490, A0A7I7QPG0), acpM (MSEDJ_47230, A0A7I7QX98)

Pathway: fatty acid biosynthesis (lipid metabolism) in Mycolicibacterium sediminis.
